Regulon: L484_006651 targets
Species: Morus notabilis
Database: PlantRegMap
Method: promoter scan with the factor's binding motif, no further support

Genes with the motif in their promoter (202):
L484_000064, L484_000152, L484_000274, L484_000288, L484_000291, L484_000311, L484_000447, L484_000679, L484_000822, L484_000898, L484_000948, L484_001077, L484_001163, L484_001223, L484_001407, L484_001447, L484_001471, L484_001625, L484_001671, L484_001772, L484_001833, L484_002338, L484_002369, L484_002493, L484_002700,
L484_002740, L484_003299, L484_003588, L484_003700, L484_003728, L484_003736, L484_003784, L484_003885, L484_004016, L484_004027, L484_004034, L484_004159, L484_004205, L484_004434, L484_004638, L484_004701, L484_005080, L484_005092, L484_005217, L484_005218, L484_005534, L484_005620, L484_005623, L484_005937, L484_005987,
L484_006001, L484_006277, L484_006315, L484_006321, L484_006587, L484_006710, L484_006997, L484_007459, L484_007605, L484_007606, L484_007702, L484_007783, L484_007997, L484_008067, L484_008199, L484_008200, L484_008350, L484_008353, L484_008377, L484_008464, L484_008516, L484_008626, L484_008657, L484_008823, L484_008950,
L484_008953, L484_009072, L484_009157, L484_009421, L484_009532, L484_009721, L484_010158, L484_010161, L484_010269, L484_010397, L484_010627, L484_010696, L484_010817, L484_010860, L484_010884, L484_010885, L484_010952, L484_010959, L484_011314, L484_011494, L484_011668, L484_012145, L484_012282, L484_012340, L484_012382,
L484_012910, L484_013196, L484_013210, L484_013229, L484_013597, L484_013879, L484_013980, L484_014252, L484_014561, L484_014666, L484_014740, L484_015182, L484_015474, L484_015571, L484_015629, L484_015737, L484_015800, L484_015801, L484_015802, L484_015816, L484_015846, L484_015907, L484_016348, L484_016646, L484_016917,
L484_017041, L484_017045, L484_017341, L484_017587, L484_017594, L484_017607, L484_017711, L484_017827, L484_017880, L484_018055, L484_018094, L484_018595, L484_018635, L484_018664, L484_018816, L484_018933, L484_019270, L484_019519, L484_019755, L484_019781, L484_019810, L484_019948, L484_020010, L484_020090, L484_020275,
L484_020322, L484_020393, L484_020516, L484_020529, L484_020563, L484_020571, L484_020697, L484_021294, L484_021422, L484_021549, L484_021983, L484_022210, L484_022335, L484_022359, L484_022466, L484_022675, L484_022692, L484_022781, L484_023064, L484_023095, L484_023140, L484_023364, L484_023365, L484_023455, L484_023738,
L484_023947, L484_024029, L484_024037, L484_024336, L484_024380, L484_024584, L484_024748, L484_024855, L484_025407, L484_025903, L484_025921, L484_025963, L484_026125, L484_026344, L484_026669, L484_026815, L484_026935, L484_026987, L484_027101, L484_027285, L484_027321, L484_027367, L484_027630, L484_027875, L484_028072,
Putative, Receptor-like
